Pentose phosphate pathway - Microvirga sp. 17 mud 1-3
KEGG pathway miv00030
Organism: Microvirga sp. 17 mud 1-3 (Prokaryotes > Bacteria > Alphaproteobacteria > Microvirga)
Genes are placed on KEGG's reference pathway by orthology. The organism may not use every step.
Class: Metabolism > Carbohydrate metabolism

Pentose phosphate pathway, non-oxidative phase, fructose-6P => ribose-5P (module M00007, complete in this genome)
1) D-Fructose 6-phosphate + D-Glyceraldehyde 3-phosphate <=> D-Erythrose 4-phosphate + D-Xylulose 5-phosphate (R01067, EC 2.2.1.1). Catalysed by transketolase: C4E04_13710, C4E04_13715, tkt (C4E04_17225).
2) D-Erythrose 4-phosphate + D-Fructose 6-phosphate <=> Sedoheptulose 7-phosphate + D-Glyceraldehyde 3-phosphate. Sedoheptulose 7-phosphate + D-Glyceraldehyde 3-phosphate <=> D-Erythrose 4-phosphate + D-Fructose 6-phosphate (R08575, EC 2.2.1.2). Catalysed by transaldolase: tal (C4E04_18825).
3) Sedoheptulose 7-phosphate + D-Glyceraldehyde 3-phosphate <=> D-Ribose 5-phosphate + D-Xylulose 5-phosphate (R01641, EC 2.2.1.1). Catalysed by transketolase: C4E04_13710, C4E04_13715, tkt.
4) D-Xylulose 5-phosphate <=> D-Ribulose 5-phosphate. D-Ribulose 5-phosphate <=> D-Xylulose 5-phosphate (R01529, EC 5.1.3.1). Catalysed by ribulose-phosphate 3-epimerase: C4E04_10765.
5) D-Ribulose 5-phosphate <=> D-Ribose 5-phosphate. D-Ribose 5-phosphate <=> D-Ribulose 5-phosphate (R01056, EC 5.3.1.6). Catalysed by ribose 5-phosphate isomerase A: C4E04_05525; ribose 5-phosphate isomerase B: rpiB (C4E04_11335).

Pentose phosphate pathway (Pentose phosphate cycle) (module M00004, partly present)
1) beta-D-Glucose 6-phosphate => D-Glucono-1,5-lactone 6-phosphate. Reaction R02736 or R10907. No gene is listed for this step.
2) D-Glucono-1,5-lactone 6-phosphate => 6-Phospho-D-gluconate. Reaction R02035. No gene is listed for this step.
3) 6-Phospho-D-gluconate => D-Ribulose 5-phosphate. Reaction R01528 or R10221. No gene is listed for this step.
4) D-Ribulose 5-phosphate <=> D-Xylulose 5-phosphate. Reaction R01529 (C4E04_10765), as in step 4 of module M00007.
5) From the product of step 3: D-Ribulose 5-phosphate <=> D-Ribose 5-phosphate. Reaction R01056 (C4E04_05525, rpiB), as in step 5 of module M00007.
6) D-Ribose 5-phosphate + D-Xylulose 5-phosphate <=> Sedoheptulose 7-phosphate + D-Glyceraldehyde 3-phosphate. Reaction R01641 (C4E04_13710, C4E04_13715, tkt), as in step 3 of module M00007.
7) Sedoheptulose 7-phosphate + D-Glyceraldehyde 3-phosphate <=> D-Erythrose 4-phosphate + D-Fructose 6-phosphate. Reaction R08575 (tal), as in step 2 of module M00007.
8) D-Erythrose 4-phosphate + D-Xylulose 5-phosphate <=> D-Fructose 6-phosphate + D-Glyceraldehyde 3-phosphate. Reaction R01067 (C4E04_13710, C4E04_13715, tkt), as in step 1 of module M00007.
9) D-Fructose 6-phosphate <=> alpha-D-Glucose 6-phosphate. alpha-D-Glucose 6-phosphate <=> D-Fructose 6-phosphate (R13199, EC 5.3.1.9). Catalysed by glucose-6-phosphate isomerase: C4E04_04105.
10) alpha-D-Glucose 6-phosphate <=> beta-D-Glucose 6-phosphate (R02739, EC 5.3.1.9). Catalysed by glucose-6-phosphate isomerase: C4E04_04105.

Formaldehyde assimilation, ribulose monophosphate pathway (module M00345, partly present)
1) D-Ribulose 5-phosphate + Formaldehyde <=> D-arabino-Hex-3-ulose 6-phosphate. Reaction R05338. No gene is listed for this step.
2) D-arabino-Hex-3-ulose 6-phosphate <=> D-Fructose 6-phosphate. Reaction R05339. No gene is listed for this step.
3) D-Fructose 6-phosphate => D-Fructose 1,6-bisphosphate. ATP + D-Fructose 6-phosphate <=> ADP + D-Fructose 1,6-bisphosphate (R00756, EC 2.7.1.11). Catalysed by 6-phosphofructokinase 2: C4E04_10345.
4) D-Fructose 1,6-bisphosphate <=> D-Glyceraldehyde 3-phosphate. D-Fructose 1,6-bisphosphate <=> Glycerone phosphate + D-Glyceraldehyde 3-phosphate (R01068, EC 4.1.2.13). Catalysed by fructose-bisphosphate aldolase, class II: C4E04_17240.

Further reactions
  2-Dehydro-3-deoxy-6-phospho-D-gluconate <=> D-Glyceraldehyde 3-phosphate + Pyruvate (R05605, EC 4.1.2.14). Catalysed by 2-dehydro-3-deoxyphosphogluconate aldolase / (4S)-4-hydroxy-2-oxoglutarate aldolase: C4E04_17740.
  D-Ribose 5-phosphate <=> 5-Phospho-alpha-D-ribose 1-diphosphate. ATP + D-Ribose 5-phosphate <=> AMP + 5-Phospho-alpha-D-ribose 1-diphosphate (R01049, EC 2.7.6.1). Catalysed by ribose-phosphate pyrophosphokinase: C4E04_05140, C4E04_06080.
  2-Dehydro-3-deoxy-D-gluconate => 2-Dehydro-3-deoxy-6-phospho-D-gluconate. ATP + 2-Dehydro-3-deoxy-D-gluconate <=> ADP + 2-Dehydro-3-deoxy-6-phospho-D-gluconate (R01541, EC 2.7.1.45). Catalysed by 2-dehydro-3-deoxygluconokinase: C4E04_04985.
  D-Fructose 1,6-bisphosphate => D-Fructose 6-phosphate. D-Fructose 1,6-bisphosphate + H2O <=> D-Fructose 6-phosphate + Orthophosphate (R00762, EC 3.1.3.11). Catalysed by fructose-1,6-bisphosphatase II / sedoheptulose-1,7-bisphosphatase: glpX (C4E04_11140).
  alpha-D-Glucose 6-phosphate <=> beta-D-Fructose 6-phosphate (R02740, EC 5.3.1.9). Catalysed by glucose-6-phosphate isomerase: C4E04_04105.
  D-Glycerate => 2-Phospho-D-glycerate. D-Glycerate + ATP <=> 2-Phospho-D-glycerate + ADP (R08572, EC 2.7.1.165). Catalysed by glycerate 2-kinase: C4E04_04880.
  D-Glucose => D-Glucono-1,5-lactone. D-Glucose + Quinone <=> D-Glucono-1,5-lactone + Hydroquinone (R00305, EC 1.1.5.9). Catalysed by glucose dehydrogenase: C4E04_19920.
  D-Glucono-1,5-lactone => D-Gluconic acid. D-Glucono-1,5-lactone + H2O <=> D-Gluconic acid (R01519, EC 3.1.1.17). Catalysed by gluconolactonase: C4E04_07580.
  D-Ribose <=> D-Ribose 5-phosphate. ATP + D-Ribose <=> ADP + D-Ribose 5-phosphate (R01051, EC 2.7.1.15). Catalysed by ribokinase: C4E04_18370.
  alpha-D-Ribose 1-phosphate <=> D-Ribose 5-phosphate (R01057, EC 5.4.2.2, 5.4.2.7). Catalysed by phosphoglucomutase: C4E04_08395; phosphopentomutase: C4E04_01010, C4E04_15465.
  2-Deoxy-D-ribose 1-phosphate <=> 2-Deoxy-D-ribose 5-phosphate (R02749, EC 5.4.2.7). Catalysed by phosphopentomutase: C4E04_01010, C4E04_15465.
  2-Deoxy-D-ribose 5-phosphate <=> D-Glyceraldehyde 3-phosphate. 2-Deoxy-D-ribose 5-phosphate <=> D-Glyceraldehyde 3-phosphate + Acetaldehyde (R01066, EC 4.1.2.4). Catalysed by deoxyribose-phosphate aldolase: deoC (C4E04_15520).
  Deoxyribose <=> 2-Deoxy-D-ribose 5-phosphate. 2-Deoxy-D-ribose 5-phosphate + ADP <=> Deoxyribose + ATP (R02750, EC 2.7.1.15). Catalysed by ribokinase: C4E04_18370.
  D-Glucose => D-Glucono-1,5-lactone. D-Glucose + Ubiquinone <=> D-Glucono-1,5-lactone + Ubiquinol (R06620, EC 1.1.5.2). Catalysed by quinoprotein glucose dehydrogenase: C4E04_15090.

Modules complete in this genome
  Glucuronate degradation, glucuronate => pyruvate + glyceraldehyde-3P (M00061)
  PRPP biosynthesis, ribose-5P => PRPP (M00005)
  Pentose phosphate pathway, non-oxidative phase, fructose-6P => ribose-5P (M00007)
